Cell division > meiotic recombination > meiotic crossover > class I interference-sensitive crossover pathway > SHOC1-PTD heterodimer
Chenopodium quinoa, MapMan bin assignment (MapMan store resource 546)

Identifier: 13.3.5.1.5
Parent bin: Cell division > meiotic recombination > meiotic crossover > class I interference-sensitive crossover pathway
Child terms with annotated genes: Cell division > meiotic recombination > meiotic crossover > class I interference-sensitive crossover pathway > SHOC1-PTD heterodimer > component PTD (2); Cell division > meiotic recombination > meiotic crossover > class I interference-sensitive crossover pathway > SHOC1-PTD heterodimer > component SHOC1/ZIP2 (2)

Cell division > meiotic recombination > meiotic crossover > class I interference-sensitive crossover pathway > SHOC1-PTD heterodimer > component PTD (2):
aur62013379-ra, aur62038532-ra

Cell division > meiotic recombination > meiotic crossover > class I interference-sensitive crossover pathway > SHOC1-PTD heterodimer > component SHOC1/ZIP2 (2):
- aur62021193-ra
- aur62015985-ra
